L-methionine biosynthesis via de novo pathway in Vandammella animalimorsus

Class: Amino-acid biosynthesis. Proteins placed by automatic annotation (unreviewed entries).

Sub-pathway: L-homoserine from L-aspartate
Step 1 of 3: aspartate kinase (EC 2.7.2.4). Genes: CK625_09535 (A0A2A2AG52)
  L-aspartate + ATP = 4-phospho-L-aspartate + ADP [RHEA:23776]
Step 2 of 3: aspartate-semialdehyde dehydrogenase (EC 1.2.1.11). Genes: asd (CK625_02410, A0A2A2AKX4)
  L-aspartate 4-semialdehyde + phosphate + NADP(+) = 4-phospho-L-aspartate + NADPH + H(+) [RHEA:24284]

Sub-pathway: O-succinyl-L-homoserine from L-homoserine
Step 1 of 1: homoserine O-succinyltransferase (EC 2.3.1.46). Genes: metXS (CK625_05670, A0A2A2AJ52)
  L-homoserine + succinyl-CoA = O-succinyl-L-homoserine + CoA [RHEA:22008]

Sub-pathway: L-homocysteine from O-succinyl-L-homoserine
Step 1 of 1. Genes: metZ (CK625_11830, A0A2A2AD51)
  O-succinyl-L-homoserine + hydrogen sulfide = L-homocysteine + succinate [RHEA:27826]

Sub-pathway: L-methionine from L-homocysteine (MetH route)
Step 1 of 1: methionine synthase (EC 2.1.1.13). Genes: CK625_00340 (A0A2A2AJX0)
  (6S)-5-methyl-5,6,7,8-tetrahydrofolate + L-homocysteine = (6S)-5,6,7,8-tetrahydrofolate + L-methionine [RHEA:11172]

Not placed at a step:
Other members. Genes: CK625_03200 (A0A2A2ALA9)
